A KEGG organism pathway
Organism: Roseiflexus sp. RS-1 (Prokaryotes > Bacteria > Chloroflexota > Roseiflexus)
Projected from a reference pathway through KEGG orthologs, so not all of it need apply to this organism.

Reaction sequence 1
1) Pyruvate + Thiamin diphosphate => 2-(alpha-Hydroxyethyl)thiamine diphosphate. Pyruvate + Thiamin diphosphate <=> 2-(alpha-Hydroxyethyl)thiamine diphosphate + CO2 (R00014, EC 1.2.4.1). Catalysed by pyruvate dehydrogenase E1 component subunit alpha: RoseRS_1728; pyruvate dehydrogenase E1 component subunit beta: RoseRS_1727; pyruvate dehydrogenase E1 component: RoseRS_2952.
2) 2-(alpha-Hydroxyethyl)thiamine diphosphate + Enzyme N6-(lipoyl)lysine <=> [Dihydrolipoyllysine-residue acetyltransferase] S-acetyldihydrolipoyllysine + Thiamin diphosphate (R03270, EC 1.2.4.1). Catalysed by pyruvate dehydrogenase E1 component subunit alpha: RoseRS_1728; pyruvate dehydrogenase E1 component subunit beta: RoseRS_1727; pyruvate dehydrogenase E1 component: RoseRS_2952.
3) [Dihydrolipoyllysine-residue acetyltransferase] S-acetyldihydrolipoyllysine => Acetyl-CoA + Enzyme N6-(dihydrolipoyl)lysine. Acetyl-CoA + Enzyme N6-(dihydrolipoyl)lysine <=> CoA + [Dihydrolipoyllysine-residue acetyltransferase] S-acetyldihydrolipoyllysine (R02569, EC 2.3.1.12). Catalysed by pyruvate dehydrogenase E2 component (dihydrolipoyllysine-residue acetyltransferase): RoseRS_1726.
- Alternative to steps 1-3: Pyruvate => Acetyl-CoA. Pyruvate + CoA + NAD+ <=> Acetyl-CoA + CO2 + NADH + H+ (R00209, EC 1.2.1.104). Catalysed by pyruvate dehydrogenase E1 component subunit alpha: RoseRS_1728; pyruvate dehydrogenase E1 component subunit beta: RoseRS_1727; pyruvate dehydrogenase E1 component: RoseRS_2952; dihydrolipoyl dehydrogenase: RoseRS_3003; pyruvate dehydrogenase E2 component (dihydrolipoyllysine-residue acetyltransferase): RoseRS_1726. Alternatively: 2 Reduced ferredoxin + Acetyl-CoA + CO2 + 2 H+ <=> 2 Oxidized ferredoxin + Pyruvate + CoA (R01196, EC 1.2.7.1). Catalysed by pyruvate-ferredoxin/flavodoxin oxidoreductase: RoseRS_1213. Alternatively: Pyruvate + CoA + Oxidized flavodoxin <=> Acetyl-CoA + CO2 + Reduced flavodoxin (R10866, EC 1.2.8.1). Catalysed by pyruvate-ferredoxin/flavodoxin oxidoreductase: RoseRS_1213.
4) Enzyme N6-(dihydrolipoyl)lysine <=> Enzyme N6-(lipoyl)lysine. Enzyme N6-(dihydrolipoyl)lysine + NAD+ <=> Enzyme N6-(lipoyl)lysine + NADH + H+ (R07618, EC 1.8.1.4). Catalysed by dihydrolipoyl dehydrogenase: RoseRS_3003.

Reaction sequence 2
1) Octanoyl-[acp] => [Lipoyl-carrier protein E2]-N6-octanoyl-L-lysine. Octanoyl-[acp] + Lipoyl-carrier protein E2 <=> [Lipoyl-carrier protein E2]-N6-octanoyl-L-lysine + Acyl-carrier protein (R12427, EC 2.3.1.181). Catalysed by lipoyl(octanoyl) transferase: RoseRS_1043.
2) [Lipoyl-carrier protein E2]-N6-octanoyl-L-lysine => Enzyme N6-(dihydrolipoyl)lysine. [Lipoyl-carrier protein E2]-N6-octanoyl-L-lysine + [Fe-S] cluster scaffold protein carrying a [4Fe-4S]2+ cluster + 2 S-Adenosyl-L-methionine + 2 Reduced [2Fe-2S] ferredoxin + 8 H+ <=> Enzyme N6-(dihydrolipoyl)lysine + [Fe-S] cluster scaffold protein + 2 Hydrogen sulfide + 4 Fe2+ + 2 L-Methionine + 2 5'-Deoxyadenosine + 2 Oxidized [2Fe-2S] ferredoxin (R12423, EC 2.8.1.8). Catalysed by lipoyl synthase: RoseRS_1042.
3) From the substrate of step 1: Octanoyl-[acp] => [Glycine cleavage system H]-N6-octanoyl-L-lysine. Octanoyl-[acp] + Glycine cleavage system H <=> [Glycine cleavage system H]-N6-octanoyl-L-lysine + Acyl-carrier protein (R12428, EC 2.3.1.181). Catalysed by lipoyl(octanoyl) transferase: RoseRS_1043.
4) [Glycine cleavage system H]-N6-octanoyl-L-lysine => Dihydrolipoylprotein. [Glycine cleavage system H]-N6-octanoyl-L-lysine + [Fe-S] cluster scaffold protein carrying a [4Fe-4S]2+ cluster + 2 S-Adenosyl-L-methionine + 2 Reduced [2Fe-2S] ferredoxin + 8 H+ <=> Dihydrolipoylprotein + [Fe-S] cluster scaffold protein + 2 Hydrogen sulfide + 4 Fe2+ + 2 L-Methionine + 2 5'-Deoxyadenosine + 2 Oxidized [2Fe-2S] ferredoxin (R12424, EC 2.8.1.8). Catalysed by lipoyl synthase: RoseRS_1042.

Reaction sequence 3
1) Glycine + Lipoylprotein <=> [Protein]-S8-aminomethyldihydrolipoyllysine + CO2 (R03425, EC 1.4.4.2). Catalysed by glycine cleavage system P protein (glycine dehydrogenase) subunit 1: RoseRS_1524; glycine cleavage system P protein (glycine dehydrogenase) subunit 2: RoseRS_1522.
2) [Protein]-S8-aminomethyldihydrolipoyllysine + Tetrahydrofolate <=> Dihydrolipoylprotein + 5,10-Methylenetetrahydrofolate + Ammonia (R04125, EC 2.1.2.10). Catalysed by glycine cleavage system T protein (aminomethyltransferase): RoseRS_1526.
3) Dihydrolipoylprotein <=> Lipoylprotein. Dihydrolipoylprotein + NAD+ <=> Lipoylprotein + NADH + H+ (R03815, EC 1.8.1.4). Catalysed by dihydrolipoyl dehydrogenase: RoseRS_3003.
4) From the substrate of step 2: Glycine + Tetrahydrofolate => Ammonia + 5,10-Methylenetetrahydrofolate. Glycine + Tetrahydrofolate + NAD+ <=> 5,10-Methylenetetrahydrofolate + Ammonia + CO2 + NADH + H+ (R01221, EC 1.4.1.27). Catalysed by glycine cleavage system P protein (glycine dehydrogenase) subunit 1: RoseRS_1524; glycine cleavage system P protein (glycine dehydrogenase) subunit 2: RoseRS_1522; dihydrolipoyl dehydrogenase: RoseRS_3003; glycine cleavage system T protein (aminomethyltransferase): RoseRS_1526; glycine cleavage system H protein: RoseRS_1525.

Further reactions
- Links Enzyme N6-(dihydrolipoyl)lysine + 2-Methylpropanoyl-CoA and [Dihydrolipoyllysine-residue (2-methylpropanoyl)transferase] S-(2-methylpropanoyl)dihydrolipoyllysine. 2-Methylpropanoyl-CoA + Enzyme N6-(dihydrolipoyl)lysine <=> CoA + [Dihydrolipoyllysine-residue (2-methylpropanoyl)transferase] S-(2-methylpropanoyl)dihydrolipoyllysine (R02662, EC 2.3.1.168). Catalysed by 2-oxoisovalerate dehydrogenase E2 component (dihydrolipoyl transacylase): RoseRS_1675.
- Links Enzyme N6-(dihydrolipoyl)lysine + (S)-2-Methylbutanoyl-CoA and [Dihydrolipoyllysine-residue (2-methylpropanoyl)transferase] S-(2-methylbutanoyl)dihydrolipoyllysine. (S)-2-Methylbutanoyl-CoA + Enzyme N6-(dihydrolipoyl)lysine <=> CoA + [Dihydrolipoyllysine-residue (2-methylpropanoyl)transferase] S-(2-methylbutanoyl)dihydrolipoyllysine (R03174, EC 2.3.1.168). Catalysed by 2-oxoisovalerate dehydrogenase E2 component (dihydrolipoyl transacylase): RoseRS_1675.
- Links Enzyme N6-(dihydrolipoyl)lysine + 3-Methylbutanoyl-CoA and [Dihydrolipoyllysine-residue (2-methylpropanoyl)transferase] S-(3-methylbutanoyl)dihydrolipoyllysine. 3-Methylbutanoyl-CoA + Enzyme N6-(dihydrolipoyl)lysine <=> CoA + [Dihydrolipoyllysine-residue (2-methylpropanoyl)transferase] S-(3-methylbutanoyl)dihydrolipoyllysine (R04097, EC 2.3.1.168). Catalysed by 2-oxoisovalerate dehydrogenase E2 component (dihydrolipoyl transacylase): RoseRS_1675.
- 2-Oxoglutarate + Thiamin diphosphate => 3-Carboxy-1-hydroxypropyl-ThPP. 2-Oxoglutarate + Thiamin diphosphate <=> 3-Carboxy-1-hydroxypropyl-ThPP + CO2 (R00621, EC 1.2.4.2). Catalysed by 2-oxoglutarate dehydrogenase E1 component: RoseRS_3396.
- 3-Carboxy-1-hydroxypropyl-ThPP + Enzyme N6-(lipoyl)lysine <=> [Dihydrolipoyllysine-residue succinyltransferase] S-succinyldihydrolipoyllysine + Thiamin diphosphate (R03316, EC 1.2.4.2). Catalysed by 2-oxoglutarate dehydrogenase E1 component: RoseRS_3396.
- Links Thiamin diphosphate + 3-Methyl-2-oxobutanoic acid and 2-Methyl-1-hydroxypropyl-ThPP. 3-Methyl-2-oxobutanoic acid + Thiamin diphosphate <=> 2-Methyl-1-hydroxypropyl-ThPP + CO2 (R07599, EC 1.2.4.4). Catalysed by 2-oxoisovalerate dehydrogenase E1 component subunit alpha: RoseRS_2415; 2-oxoisovalerate dehydrogenase E1 component subunit beta: RoseRS_2416.
- Links 2-Methyl-1-hydroxypropyl-ThPP + Enzyme N6-(lipoyl)lysine and Thiamin diphosphate + [Dihydrolipoyllysine-residue (2-methylpropanoyl)transferase] S-(2-methylpropanoyl)dihydrolipoyllysine. 2-Methyl-1-hydroxypropyl-ThPP + Enzyme N6-(lipoyl)lysine <=> [Dihydrolipoyllysine-residue (2-methylpropanoyl)transferase] S-(2-methylpropanoyl)dihydrolipoyllysine + Thiamin diphosphate (R07600, EC 1.2.4.4). Catalysed by 2-oxoisovalerate dehydrogenase E1 component subunit alpha: RoseRS_2415; 2-oxoisovalerate dehydrogenase E1 component subunit beta: RoseRS_2416.
- Links Thiamin diphosphate + 4-Methyl-2-oxopentanoate and 3-Methyl-1-hydroxybutyl-ThPP. 4-Methyl-2-oxopentanoate + Thiamin diphosphate <=> 3-Methyl-1-hydroxybutyl-ThPP + CO2 (R07601, EC 1.2.4.4). Catalysed by 2-oxoisovalerate dehydrogenase E1 component subunit alpha: RoseRS_2415; 2-oxoisovalerate dehydrogenase E1 component subunit beta: RoseRS_2416.
- Links 3-Methyl-1-hydroxybutyl-ThPP + Enzyme N6-(lipoyl)lysine and Thiamin diphosphate + [Dihydrolipoyllysine-residue (2-methylpropanoyl)transferase] S-(3-methylbutanoyl)dihydrolipoyllysine. 3-Methyl-1-hydroxybutyl-ThPP + Enzyme N6-(lipoyl)lysine <=> [Dihydrolipoyllysine-residue (2-methylpropanoyl)transferase] S-(3-methylbutanoyl)dihydrolipoyllysine + Thiamin diphosphate (R07602, EC 1.2.4.4). Catalysed by 2-oxoisovalerate dehydrogenase E1 component subunit alpha: RoseRS_2415; 2-oxoisovalerate dehydrogenase E1 component subunit beta: RoseRS_2416.
- Links Thiamin diphosphate + (S)-3-Methyl-2-oxopentanoic acid and 2-Methyl-1-hydroxybutyl-ThPP. (S)-3-Methyl-2-oxopentanoic acid + Thiamin diphosphate <=> 2-Methyl-1-hydroxybutyl-ThPP + CO2 (R07603, EC 1.2.4.4). Catalysed by 2-oxoisovalerate dehydrogenase E1 component subunit alpha: RoseRS_2415; 2-oxoisovalerate dehydrogenase E1 component subunit beta: RoseRS_2416.
- Links 2-Methyl-1-hydroxybutyl-ThPP + Enzyme N6-(lipoyl)lysine and Thiamin diphosphate + [Dihydrolipoyllysine-residue (2-methylpropanoyl)transferase] S-(2-methylbutanoyl)dihydrolipoyllysine. 2-Methyl-1-hydroxybutyl-ThPP + Enzyme N6-(lipoyl)lysine <=> [Dihydrolipoyllysine-residue (2-methylpropanoyl)transferase] S-(2-methylbutanoyl)dihydrolipoyllysine + Thiamin diphosphate (R07604, EC 1.2.4.4). Catalysed by 2-oxoisovalerate dehydrogenase E1 component subunit alpha: RoseRS_2415; 2-oxoisovalerate dehydrogenase E1 component subunit beta: RoseRS_2416.
- [Dihydrolipoyllysine-residue succinyltransferase] S-glutaryldihydrolipoyllysine => Enzyme N6-(dihydrolipoyl)lysine + Glutaryl-CoA. Glutaryl-CoA + Enzyme N6-(dihydrolipoyl)lysine <=> CoA + [Dihydrolipoyllysine-residue succinyltransferase] S-glutaryldihydrolipoyllysine (R02571, EC 2.3.1.61). Catalysed by 2-oxoglutarate dehydrogenase E2 component (dihydrolipoamide succinyltransferase): RoseRS_3397.
- [Dihydrolipoyllysine-residue succinyltransferase] S-succinyldihydrolipoyllysine => Succinyl-CoA + Enzyme N6-(dihydrolipoyl)lysine. Succinyl-CoA + Enzyme N6-(dihydrolipoyl)lysine <=> CoA + [Dihydrolipoyllysine-residue succinyltransferase] S-succinyldihydrolipoyllysine (R02570, EC 2.3.1.61). Catalysed by 2-oxoglutarate dehydrogenase E2 component (dihydrolipoamide succinyltransferase): RoseRS_3397.
- (R)-Lipoate => Lipoyl-AMP. ATP + (R)-Lipoate <=> Diphosphate + Lipoyl-AMP (R07770, EC 6.3.1.20). Catalysed by lipoate---protein ligase: RoseRS_3413.
- Octanoic acid => [Lipoyl-carrier protein E2]-N6-octanoyl-L-lysine. ATP + Octanoic acid + Lipoyl-carrier protein E2 <=> [Lipoyl-carrier protein E2]-N6-octanoyl-L-lysine + AMP + Diphosphate (R12429, EC 6.3.1.20). Catalysed by lipoate---protein ligase: RoseRS_3413.
- (R)-Lipoate => Lipoylprotein. ATP + (R)-Lipoate + Glycine cleavage system H <=> Lipoylprotein + AMP + Diphosphate (R12433, EC 6.3.1.20). Catalysed by lipoate---protein ligase: RoseRS_3413.
- Dihydrolipoate => Dihydrolipoyl-AMP. ATP + Dihydrolipoate <=> Dihydrolipoyl-AMP + Diphosphate (R12434). Catalysed by lipoate---protein ligase: RoseRS_3413.
- (R)-Lipoate => Enzyme N6-(lipoyl)lysine. ATP + (R)-Lipoate + Lipoyl-carrier protein E2 <=> Enzyme N6-(lipoyl)lysine + AMP + Diphosphate (R12449, EC 6.3.1.20). Catalysed by lipoate---protein ligase: RoseRS_3413.

The pathway described above: Lipoic acid metabolism - Roseiflexus sp. RS-1
KEGG pathway rrs00785
Class: Metabolism > Metabolism of cofactors and vitamins

Modules complete in this genome
- Glycine cleavage system (M00621)
- Pyruvate oxidation, pyruvate => acetyl-CoA (M00307)
- Lipoic acid biosynthesis, plants and bacteria, octanoyl-ACP => dihydrolipoyl-E2/H (M00881)
